One subsystem of iYL619_PCP (YeastsModels), a genome-scale metabolic model of Yarrowia lipolytica CLIB122: 9 reactions and 6 genes.

- L-Saccharopine + NAD+ + H2O <=> L-Lysine + 2-Oxoglutarate + NADH + H+ in the cytoplasm. N6-(L-1,3-Dicarboxypropyl)-L-lysine:NAD+ oxidoreductase (L-lysine-forming), encoded by YALI0B15444g.
- L-2-Aminoadipate + 2-Oxoglutarate <=> 2-Oxoadipate + L-Glutamate in the cytoplasm. L-2-aminoadipate:2-oxoglutarate aminotransferase, no gene assigned.
- L-Saccharopine + NADP+ + H2O <=> L-Glutamate + L-2-Aminoadipate 6-semialdehyde + NADPH + H+ in the cytoplasm. N6-(L-1,3-Dicarboxypropyl)-L-lysine:NADP+ oxidoreductase, encoded by YALI0D22891g.
- Acetyl-CoA + H2O + 2-Oxoglutarate => 2-Hydroxybutane-1,2,4-tricarboxylate + CoA + H+ in the mitochondrion. acetyl-CoA:2-oxoglutarate C-acetyltransferase (thioester-hydrolysing, carboxymethyl forming), encoded by YALI0F31075g.
- 2-Hydroxybutane-1,2,4-tricarboxylate <=> Homoisocitrate in the mitochondrion. NO NAME, encoded by YALI0E02728g.
- Homoisocitrate + NAD+ <=> 2-Oxoadipate + CO2 + NADH in the mitochondrion. (1R,2S)-1-hydroxybutane-1,2,4-tricarboxylate:NAD+ oxidoreductase (decarboxylating), encoded by YALI0D10593g.
- 2-Hydroxybutane-1,2,4-tricarboxylate <=> But-1-ene-1,2,4-tricarboxylate + H2O in the mitochondrion. 2-Hydroxybutane-1,2,4-tricarboxylate hydro-lyase, no gene assigned.
- L-2-Aminoadipate + NADH + ATP + H+ => L-2-Aminoadipate 6-semialdehyde + NAD+ + AMP + Diphosphate in the cytoplasm. L-2-Aminoadipate-6-semialdehyde:NAD+ 6-oxidoreductase, encoded by YALI0E06457g.
- L-2-Aminoadipate + NADPH + ATP + H+ => L-2-Aminoadipate 6-semialdehyde + AMP + NADP+ + Diphosphate in the cytoplasm. L-2-Aminoadipate-6-semialdehyde:NADP+ 6-oxidoreductase, encoded by YALI0E06457g.

Genes: YALI0B15444g, YALI0D10593g, YALI0D22891g, YALI0E02728g, YALI0F31075g, YALI0E06457g

Subsystem: Lysine biosynthesis